Pathway: Ribosome biogenesis in eukaryotes - Shewanella vesiculosa
KEGG pathway svm03008
Organism: Shewanella vesiculosa (Prokaryotes > Bacteria > other Gammaproteobacteria > Shewanella)
Projected from a reference pathway through KEGG orthologs, so not all of it need apply to this organism.
Only part of this genome's gene assignments is listed here.
Class: Genetic Information Processing > Translation

Ribosomes are the cellular factories responsible for making proteins. In eukaryotes, ribosome biogenesis involves the production and correct assembly of four rRNAs and about 80 ribosomal proteins. It requires hundreds of factors not present in the mature particle. In the absence of these proteins, ribosome biogenesis is stalled and cell growth is terminated even under optimal growth conditions. The primary pre-rRNA transcript is assembled into the 90S pre-ribosome, which contains both 40S and 60S assembly factors. Within this complex, the pre-rRNA is cleaved. pre-60S ribosomes are subjected to several sequential processing steps in the nucleoplasm involving numerous assembly intermediates before it is exported to the cytoplasm and matured into the 60S ribosomal subunit. The pre-40S ribosome is matured to the small ribosomal subunit in the cytoplasm by cleavage.

Genes
rnc (KDH10_004120): ribonuclease III [K03685; EC 3.1.26.3]
KDH10_001107: serine protein kinase RIO [K07178; EC 2.7.11.1]
orn (KDH10_003746): oligoribonuclease [K13288; EC 3.1.-.-]
